Organism: Chondrus crispus
Source: MapMan bin assignment (Mercator4 X4, Ensembl Plants 39)

ABC1 family (16):
- CHC_T00001951001 (hypothetical protein)
- CHC_T00006849001 (hypothetical protein)
- CHC_T00004718001 (hypothetical protein)
- CHC_T00007489001 (hypothetical protein)
- CHC_T00009461001 (ATP-binding cassette, sub-family D (ALD), member 3)
- CHC_T00000803001 (hypothetical protein)
- CHC_T00003623001 (hypothetical protein)
- CHC_T00007116001 (hypothetical protein)
- CHC_T00000757001 (hypothetical protein)
- CHC_T00008391001 (ATP-binding cassette transporter, subfamily B, member 9, group ATM protein PpABCB9)
- CHC_T00007927001 (hypothetical protein)
- CHC_T00004805001 (hypothetical protein)
- CHC_T00004252001 (hypothetical protein)
- CHC_T00002085001 (hypothetical protein)
- CHC_T00006926001 (hypothetical protein)
- CHC_T00006026001 (hypothetical protein)

ABC2 family (6):
CHC_T00002879001 CHC_T00002695001 CHC_T00001383001 CHC_T00000820001 CHC_T00008847001 CHC_T00008607001

MapMan bin: Solute transport > primary active transport > ABC superfamily
Identifier: 24.1.3
Parent bin: Solute transport > primary active transport
Child terms with annotated genes: Solute transport > primary active transport > ABC superfamily > ABC1 family (16); Solute transport > primary active transport > ABC superfamily > ABC2 family (6)
